MapMan bin: Vesicle trafficking > post-Golgi trafficking > clathrin coated vesicle (CCV) machinery > AP-4 vacuole cargo adaptor complex > large subunit epsilon (AP4E)
Species: Calamus simplicifolius
Database: MapMan bin assignment (PLAZA 5.0)
Identifier: 22.3.1.5.1
Parent bin: Vesicle trafficking > post-Golgi trafficking > clathrin coated vesicle (CCV) machinery > AP-4 vacuole cargo adaptor complex

Genes assigned to this bin (2):
- CALSI_Maker00017398
- CALSI_Maker00018487
